Protein sumoylation in Rotaria socialis

Class: Protein modification. Proteins placed by automatic annotation (unreviewed entries).

Other members. Genes: UJA718_LOCUS15527 (A0A817NSS2), UJA718_LOCUS1994 (A0A817QGY8), UJA718_LOCUS1004 (A0A818EKK4), UJA718_LOCUS1005 (A0A819VNI6), UJA718_LOCUS9593 (A0A820EV41), UJA718_LOCUS1995 (A0A820FAW2), UJA718_LOCUS22653 (A0A820S828), UJA718_LOCUS25631 (A0A820UUY8)
